Organism: Symbiodinium microadriaticum. Proteins placed by automatic annotation (unreviewed entries).

Sub-pathway: 5-aminolevulinate from L-glutamyl-tRNA(Glu)
Step 1 of 2: glutamyl-tRNA reductase (EC 1.2.1.70). Genes: hemA (AK812_SmicGene20910, A0A1Q9DNP9)
  (S)-4-amino-5-oxopentanoate + tRNA(Glu) + NADP(+) = L-glutamyl-tRNA(Glu) + NADPH + H(+) [RHEA:12344]
Step 2 of 2: glutamate-1-semialdehyde 2,1-aminomutase (EC 5.4.3.8). Genes: GSA1 (AK812_SmicGene11901, A0A1Q9EC21)
  (S)-4-amino-5-oxopentanoate = 5-aminolevulinate [RHEA:14265]

Sub-pathway: coproporphyrinogen-III from 5-aminolevulinate
Step 1 of 4: porphobilinogen synthase (EC 4.2.1.24). Genes: HEMB (AK812_SmicGene20473, A0A1Q9DPX4)
  2 5-aminolevulinate = porphobilinogen + 2 H2O + H(+) [RHEA:24064]
Step 3 of 4: uroporphyrinogen-III synthase (EC 4.2.1.75). Genes: UROS (AK812_SmicGene2308, A0A1Q9F225), UROS (AK812_SmicGene2311, A0A1Q9F237)
  hydroxymethylbilane = uroporphyrinogen III + H2O [RHEA:18965]
Step 4 of 4: uroporphyrinogen decarboxylase (EC 4.1.1.37). Genes: hemE (AK812_SmicGene27436, A0A1Q9D6V5)
  uroporphyrinogen III + 4 H(+) = coproporphyrinogen III + 4 CO2 [RHEA:19865]

Sub-pathway: protoporphyrin-IX from protoporphyrinogen-IX
Step 1 of 1: protoporphyrinogen oxidase (EC 1.3.3.4). Genes: PPOX1 (AK812_SmicGene1734, A0A1Q9F330), PPXI (AK812_SmicGene1733, A0A1Q9F3A5)
  protoporphyrinogen IX + 3 O2 = protoporphyrin IX + 3 H2O2 [RHEA:25576]

Not placed at a step:
Other members. Genes: Cpox (AK812_SmicGene35437, A0A1Q9CLG8), CPX1 (AK812_SmicGene13271, A0A1Q9E8J4)

Pathway: protoporphyrin-IX biosynthesis (porphyrin-containing compound metabolism) in Symbiodinium microadriaticum.
